Ribosome - Desulfosarcina ovata subsp. sediminis
KEGG pathway dov03010
Organism: Desulfosarcina ovata subsp. sediminis (Prokaryotes > Bacteria > Thermodesulfobacteriota > Desulfosarcina)
Projected from a reference pathway through KEGG orthologs, so not all of it need apply to this organism.
Class: Genetic Information Processing > Translation

Genes
- DSCO28_r00010: 16S ribosomal RNA [K01977]
- DSCO28_r00040: 16S ribosomal RNA [K01977]
- DSCO28_r00020: 23S ribosomal RNA [K01980]
- DSCO28_r00050: 23S ribosomal RNA [K01980]
- DSCO28_r00030: 5S ribosomal RNA [K01985]
- DSCO28_r00060: 5S ribosomal RNA [K01985]
- rpsA_1 (DSCO28_01210): 30S ribosomal protein S1 [K02945]
- rpsA_2 (DSCO28_42580): 30S ribosomal protein S1 [K02945]
- rpsB (DSCO28_72080): 30S ribosomal protein S2 [K02967]
- rpsC (DSCO28_61140): 30S ribosomal protein S3 [K02982]
- rpsD (DSCO28_61310): 30S ribosomal protein S4 [K02986]
- rpsE (DSCO28_61240): 30S ribosomal protein S5 [K02988]
- DSCO28_00090: hypothetical protein [K02990]
- rpsG (DSCO28_61050): 30S ribosomal protein S7 [K02992]
- rpsH (DSCO28_61210): 30S ribosomal protein S8 [K02994]
- rpsI (DSCO28_22110): 30S ribosomal protein S9 [K02996]
- rpsJ (DSCO28_61070): 30S ribosomal protein S10 [K02946]
- rpsK (DSCO28_61300): 30S ribosomal protein S11 [K02948]
- rpsL (DSCO28_61040): 30S ribosomal protein S12 [K02950]
- rpsM (DSCO28_61290): 30S ribosomal protein S13 [K02952]
- rpsO (DSCO28_57170): 30S ribosomal protein S15 [K02956]
- rpsP (DSCO28_25540): 30S ribosomal protein S16 [K02959]
- rpsQ (DSCO28_61170): 30S ribosomal protein S17 [K02961]
- DSCO28_00080: hypothetical protein [K02963]
- rpsS (DSCO28_61120): 30S ribosomal protein S19 [K02965]
- rpsT (DSCO28_23270): 30S ribosomal protein S20 [K02968]
- DSCO28_72010: hypothetical protein [K02970]
- rplA (DSCO28_60990): 50S ribosomal protein L1 [K02863]
- rplB (DSCO28_61110): 50S ribosomal protein L2 [K02886]
- rplC (DSCO28_61080): 50S ribosomal protein L3 [K02906]
- rplD (DSCO28_61090): 50S ribosomal protein L4 [K02926]
- rplE (DSCO28_61200): 50S ribosomal protein L5 [K02931]
- rplF (DSCO28_61220): 50S ribosomal protein L6 [K02933]
- rplI (DSCO28_00060): 50S ribosomal protein L9 [K02939]
- rplJ (DSCO28_61000): 50S ribosomal protein L10 [K02864]
- rplK (DSCO28_60980): 50S ribosomal protein L11 [K02867]
- rplL (DSCO28_61010): 50S ribosomal protein L7/L12 [K02935]
- rplM (DSCO28_22120): 50S ribosomal protein L13 [K02871]
- rplN (DSCO28_61180): 50S ribosomal protein L14 [K02874]
- rplO (DSCO28_61260): 50S ribosomal protein L15 [K02876]
- rplP (DSCO28_61150): 50S ribosomal protein L16 [K02878]
- DSCO28_61330: hypothetical protein [K02879]
- rplR (DSCO28_61230): 50S ribosomal protein L18 [K02881]
- DSCO28_25490: 50S ribosomal protein L19 [K02884]
- rplT (DSCO28_57060): 50S ribosomal protein L20 [K02887]
- rplU (DSCO28_51860): 50S ribosomal protein L21 [K02888]
- rplV (DSCO28_61130): 50S ribosomal protein L22 [K02890]
- rplW (DSCO28_61100): 50S ribosomal protein L23 [K02892]
- rplX (DSCO28_61190): 50S ribosomal protein L24 [K02895]
- rplY (DSCO28_60720): 50S ribosomal protein L25 [K02897]
- rpmA (DSCO28_51850): 50S ribosomal protein L27 [K02899]
- rpmB (DSCO28_49770): 50S ribosomal protein L28 [K02902]
- rpmC (DSCO28_61160): 50S ribosomal protein L29 [K02904]
- rpmD (DSCO28_61250): 50S ribosomal protein L30 [K02907]
- rpmE (DSCO28_72050): 50S ribosomal protein L31 [K02909]
- rpmF2 (DSCO28_49950): 50S ribosomal protein L32-2 [K02911]
- rpmG (DSCO28_60950): 50S ribosomal protein L33 [K02913]
- rpmI (DSCO28_57050): 50S ribosomal protein L35 [K02916]
